CDP-diacylglycerol biosynthesis in Pedobacter psychroterrae

Class: Phospholipid metabolism. Proteins placed by automatic annotation (unreviewed entries).

Sub-pathway: CDP-diacylglycerol from sn-glycerol 3-phosphate
Step 3 of 3: phosphatidate cytidylyltransferase (EC 2.7.7.41). Genes: EZ437_03585 (A0A4R0NT28)
  a 1,2-diacyl-sn-glycero-3-phosphate + CTP + H(+) = a CDP-1,2-diacyl-sn-glycerol + diphosphate [RHEA:16229]
